# Cacna1s
Organism: Mus musculus (translated from human by orthology)
Identifier: Q02789
Protein name: Voltage-dependent L-type calcium channel subunit alpha-1S

Regulation collected from pathway and interaction resources:
Prkaca (cAMP-dependent protein kinase catalytic subunit alpha) activates Cacna1s [PhosphoSite, SIGNOR, iPTMnet; PMID 1322891, 2844809, 20937870]
Camk2a (Calcium/calmodulin-dependent protein kinase type II subunit alpha) activates Cacna1s [SIGNOR; PMID 20937870]
Csnk2a1 (Casein kinase II subunit alpha) activates Cacna1s [SIGNOR; PMID 20937870]
Csnk2b (Casein kinase II subunit beta) activates Cacna1s [SIGNOR; PMID 20937870]
Signalling regulators without a cited paper, each activates Cacna1s: Cnr1 [Wang]; Stac3 [KEGG-MEDICUS]
Signalling regulators without a cited paper, each inhibits Cacna1s: Stx1a [Wang]
Transcription factors without a cited paper, each induces transcription of Cacna1s: Creb1, Gata2 [TFactS]
Phosphorylation at Ser687 by Prkaca [KEA; PMID 2844809]
Phosphorylation at Ser1575 by Camk2a [SIGNOR; PMID 20937870]; Csnk2b [SIGNOR; PMID 20937870]; Prkaca [SIGNOR; PMID 20937870]; Csnk2a1 [SIGNOR; PMID 20937870]
Phosphorylation at Ser1617 by Prkaca [KEA; PMID 2844809]
Phosphorylation at Ser1759 by Prkaca [KEA; PMID 1322891]
Binding partners, no direction known: Calm1 [ELM, HINT; PMID 19473981]; Ryr1 [HPRD, Wang; PMID 12496092, 9199552]